Protoporphyrin-IX biosynthesis in Glossina pallidipes

Class: Porphyrin-containing compound metabolism. Proteins placed by automatic annotation (unreviewed entries).

Sub-pathway: 5-aminolevulinate from glycine
Step 1 of 1: 5-aminolevulinate synthase (EC 2.3.1.37). Genes: GPAI022579 (A0A1A9ZRB8)
  succinyl-CoA + glycine + H(+) = 5-aminolevulinate + CO2 + CoA [RHEA:12921]

Sub-pathway: coproporphyrinogen-III from 5-aminolevulinate
Step 1 of 4: porphobilinogen synthase (EC 4.2.1.24). Genes: GPAI000588 (A0A1A9Z0W2), GPAI039351 (A0A1B0AAH9)
  2 5-aminolevulinate = porphobilinogen + 2 H2O + H(+) [RHEA:24064]
Step 3 of 4: uroporphyrinogen-III synthase (EC 4.2.1.75). Genes: GPAI007968 (A0A1A9Z9Q8)
  hydroxymethylbilane = uroporphyrinogen III + H2O [RHEA:18965]
Step 4 of 4: uroporphyrinogen decarboxylase (EC 4.1.1.37). Genes: GPAI013288 (A0A1A9ZFS8)
  uroporphyrinogen III + 4 H(+) = coproporphyrinogen III + 4 CO2 [RHEA:19865]

Sub-pathway: protoporphyrin-IX from protoporphyrinogen-IX
Step 1 of 1: protoporphyrinogen oxidase (EC 1.3.3.4). Genes: GPAI037951 (A0A1B0A8U7)
  protoporphyrinogen IX + 3 O2 = protoporphyrin IX + 3 H2O2 [RHEA:25576]

Not placed at a step:
Other members. Genes: GPAI000692 (A0A1A9Z145), GPAI003181 (A0A1A9Z414), GPAI009878 (A0A1A9ZBT7)
